L-proline biosynthesis in Desulfovibrio fairfieldensis

Class: Amino-acid biosynthesis. Proteins placed by automatic annotation (unreviewed entries).

Sub-pathway: L-glutamate 5-semialdehyde from L-glutamate
Step 1 of 2: glutamate 5-kinase (EC 2.7.2.11). Genes: proB (AXF13_14880, A0A120KNJ0)
  L-glutamate + ATP = L-glutamyl 5-phosphate + ADP [RHEA:14877]
Step 2 of 2: glutamate-5-semialdehyde dehydrogenase (EC 1.2.1.41). Genes: proA (AXF13_00950, A0A0X8JHK5)
  L-glutamate 5-semialdehyde + phosphate + NADP(+) = L-glutamyl 5-phosphate + NADPH + H(+) [RHEA:19541]

Sub-pathway: L-proline from L-glutamate 5-semialdehyde
Step 1 of 1: pyrroline-5-carboxylate reductase (EC 1.5.1.2). Genes: proC (AXF13_03025, A0A0X8JI01)
  L-proline + NAD(+) = (S)-1-pyrroline-5-carboxylate + NADH + 2 H(+) [RHEA:14105]
  L-proline + NADP(+) = (S)-1-pyrroline-5-carboxylate + NADPH + 2 H(+) [RHEA:14109]
